Organism: Pelagimonas varians. Proteins placed by automatic annotation (unreviewed entries).

Sub-pathway: FMN from riboflavin (ATP route)
Step 1 of 1: riboflavin kinase (EC 2.7.1.26); FAD synthase (EC 2.7.7.2). Genes: ribF (PEV8663_01167, A0A238K458)
  riboflavin + ATP = FMN + ADP + H(+) [RHEA:14357]
  FMN + ATP + H(+) = FAD + diphosphate [RHEA:17237]

Pathway: FMN biosynthesis (cofactor biosynthesis) in Pelagimonas varians.
